# Naphthalene degradation - Georgenia yuyongxinii
KEGG pathway gyu00626
Organism: Georgenia yuyongxinii (Prokaryotes > Bacteria > Actinomycetota > Georgenia)
The steps and any description are KEGG's general ones. This genome's genes are matched to them by orthology.
Class: Metabolism > Xenobiotics biodegradation and metabolism

Reactions:
* 1-Hydroxymethylnaphthalene => 1-Naphthaldehyde. 1-Hydroxymethylnaphthalene + NAD+ <=> 1-Naphthaldehyde + NADH + H+ (R06917, EC 1.1.1.1). Catalysed by acetaldehyde dehydrogenase / alcohol dehydrogenase: adhE (FE374_01905).
* (2-Naphthyl)methanol => 2-Naphthaldehyde. (2-Naphthyl)methanol + NAD+ <=> 2-Naphthaldehyde + NADH + H+ (R06927, EC 1.1.1.1). Catalysed by acetaldehyde dehydrogenase / alcohol dehydrogenase: adhE.
